Pathway: Nucleotide excision repair - Coccinella septempunctata (seven-spotted ladybird)
KEGG pathway cset03420
Organism: Coccinella septempunctata (seven-spotted ladybird) (Eukaryotes > Animals > Insects > Coleoptera)
Genes are placed on KEGG's reference pathway by orthology. The organism may not use every step.
Class: Genetic Information Processing > Replication and repair

Genes
- Roc1a (123309188): RING-box protein 1 [K03868; EC 2.3.2.32]
- 123321370: cullin-4A [K10609]
- 123313189: cullin-4B-like [K10609]
- pic (123307533): DNA damage-binding protein 1 [K10610]
- Xpc (123306479): DNA repair protein complementing XP-C cells homolog [K10838]
- Rad23 (123320047): UV excision repair protein RAD23 homolog B [K10839]
- 123309015: caltractin-like [K10840]
- 123308622: DNA excision repair protein ERCC-6-like [K10841]
- RpII215 (123306267): DNA-directed RNA polymerase II subunit RPB1 [K03006; EC 2.7.7.6]
- 123312998: DNA-directed RNA polymerase II subunit RPB2 [K03010; EC 2.7.7.6]
- 123313005: DNA-directed RNA polymerase II subunit RPB2-like [K03010; EC 2.7.7.6]
- RpII33 (123311273): DNA-directed RNA polymerase II subunit RPB3 [K03011]
- 123312086: transcriptional adapter 2-alpha-like isoform X1 [K03012]
- Rpb5 (123319950): DNA-directed RNA polymerases I, II, and III subunit RPABC1 [K03013]
- 123306763: DNA-directed RNA polymerases I, II, and III subunit RPABC1-like isoform X1 [K03013]
- RpII18 (123316163): DNA-directed RNA polymerases I, II, and III subunit RPABC2 [K03014]
- Rpb7 (123312361): DNA-directed RNA polymerase II subunit RPB7 [K03015]
- Rpb8 (123307277): DNA-directed RNA polymerases I, II, and III subunit RPABC3-like isoform X1 [K03016]
- 123317608: DNA-directed RNA polymerases I, II, and III subunit RPABC3-like [K03016]
- RpII15 (123320778): DNA-directed RNA polymerase II subunit RPB9 [K03017]
- Polr2L (123322313): DNA-directed RNA polymerases I, II, and III subunit RPABC5 [K03007]
- Rpb12 (123322229): DNA-directed RNA polymerases I, II, and III subunit RPABC4-like [K03009]
- 123315720: DNA-directed RNA polymerases I, II, and III subunit RPABC4-like [K03009]
- Rpb11 (123315945): DNA-directed RNA polymerase II subunit RPB11 [K03008]
- Cdk7 (123314917): cyclin-dependent kinase 7 [K02202; EC 2.7.11.22, 2.7.11.23]
- Mat1 (123306788): CDK-activating kinase assembly factor MAT1 [K10842]
- 123307294: cyclin-H [K06634]
- hay (123316102): general transcription and DNA repair factor IIH helicase subunit XPB [K10843; EC 5.6.2.4]
- Xpd (123321837): general transcription and DNA repair factor IIH helicase subunit XPD [K10844; EC 5.6.2.3]
- Tfb5 (123318028): general transcription factor IIH subunit 5 [K10845]
- Tfb1 (123310100): general transcription factor IIH subunit 1 [K03141]
- Ssl1 (123313422): general transcription factor IIH subunit 2 [K03142]
- Tfb4 (123313746): general transcription factor IIH subunit 3 [K03143]
- mrn (123308249): general transcription factor IIH subunit 4 [K03144]
- mus201 (123310872): DNA excision repair protein ERCC-5 homolog [K10846]
- Xpac (123321518): DNA repair protein complementing XP-A cells homolog [K10847]
- RpA-70 (123321227): replication protein A 70 kDa DNA-binding subunit [K07466]
- RPA2 (123307561): replication protein A 32 kDa subunit [K10739]
- 123313472: uncharacterized protein LOC123313472 [K10740]
- mei-9 (123310698): DNA repair endonuclease XPF [K10848; EC 3.1.-.-]
- Ercc1 (123316088): DNA excision repair protein ERCC-1 [K10849]
- PolD1 (123309743): DNA polymerase delta catalytic subunit [K02327; EC 2.7.7.7]
- PolD2 (123306800): DNA polymerase delta subunit 2 [K02328]
- 123317059: nucleolar protein dao-5-like [K03504]
- DNApol-epsilon255 (123308434): DNA polymerase epsilon catalytic subunit 1 [K02324; EC 2.7.7.7]
- DNApol-epsilon58 (123306290): DNA polymerase epsilon subunit 2 [K02325; EC 2.7.7.7]
- Chrac-14 (123309106): DNA polymerase epsilon subunit 3 [K02326; EC 2.7.7.7]
- PolE4 (123312744): DNA polymerase epsilon subunit 4 [K03506; EC 2.7.7.7]
- PCNA (123308493): proliferating cell nuclear antigen [K04802]
- Gnf1 (123312467): replication factor C subunit 1 [K10754]
- RfC4 (123313334): replication factor C subunit 2 [K10755]
- 123317266: replication factor C subunit 4 [K10755]
- RfC38 (123306548): replication factor C subunit 3 [K10756]
- RfC3 (123318760): replication factor C subunit 5 [K10756]
- DNAlig1 (123316148): DNA ligase 1 isoform X1 [K10747; EC 6.5.1.1, 6.5.1.6, 6.5.1.7]
